Organism: Azotobacter vinelandii DJ ATCC BAA-1303, genome GCF_000021045.1 (Gammaproteobacteria); 6 of 6 orthologous groups of one pathway present.

- RnfA, Na+-translocating ferredoxin:NAD+ oxidoreductase RNF, RnfA subunit (COG4657; EC 7.2.1.2): AVIN_RS08840 (WP_012700547.1, 194 aa), AVIN_RS23320 (WP_012703538.1, 190 aa)
  2 reduced [2Fe-2S]-[ferredoxin] + Na(+)(in) + NAD(+) + H(+) = 2 oxidized [2Fe-2S]-[ferredoxin] + Na(+)(out) + NADH
- RnfB, Na+-translocating ferredoxin:NAD+ oxidoreductase RNF, RnfB subunit (COG2878; EC 7.2.1.2): AVIN_RS08835 (WP_012700546.1, 187 aa), AVIN_RS23315 (WP_012703537.1, 174 aa)
  2 reduced [2Fe-2S]-[ferredoxin] + Na(+)(in) + NAD(+) + H(+) = 2 oxidized [2Fe-2S]-[ferredoxin] + Na(+)(out) + NADH
- RnfC, Na+-translocating ferredoxin:NAD+ oxidoreductase  RNF, RnfC subunit (COG4656; EC 7.2.1.2): AVIN_RS08830 (WP_012700545.1, 688 aa), AVIN_RS23310 (WP_012703536.1, 496 aa)
  2 reduced [2Fe-2S]-[ferredoxin] + Na(+)(in) + NAD(+) + H(+) = 2 oxidized [2Fe-2S]-[ferredoxin] + Na(+)(out) + NADH
- RnfD, Na+-translocating ferredoxin:NAD+ oxidoreductase  RNF, RnfD subunit (COG4658; EC 7.2.1.2): AVIN_RS08825 (WP_012700544.1, 343 aa), AVIN_RS23305 (WP_012703535.1, 366 aa)
  2 reduced [2Fe-2S]-[ferredoxin] + Na(+)(in) + NAD(+) + H(+) = 2 oxidized [2Fe-2S]-[ferredoxin] + Na(+)(out) + NADH
- RnfE, Na+-translocating ferredoxin:NAD+ oxidoreductase  RNF, RnfE subunit (COG4660; EC 7.2.1.2): AVIN_RS08815 (WP_012700542.1, 237 aa), AVIN_RS23295 (WP_012703533.1, 238 aa)
  2 reduced [2Fe-2S]-[ferredoxin] + Na(+)(in) + NAD(+) + H(+) = 2 oxidized [2Fe-2S]-[ferredoxin] + Na(+)(out) + NADH
- RnfG, Na+-translocating ferredoxin:NAD+ oxidoreductase RNF, RnfG subunit (COG4659; EC 7.2.1.2): AVIN_RS08820 (WP_041807117.1, 217 aa), AVIN_RS23300 (WP_012703534.1, 229 aa)
  2 reduced [2Fe-2S]-[ferredoxin] + Na(+)(in) + NAD(+) + H(+) = 2 oxidized [2Fe-2S]-[ferredoxin] + Na(+)(out) + NADH

Pathway or system: Na+-translocating Fd:NADH oxidoreductase.
